Oxidative phosphorylation in Drymodes brunneopygia

Class: Energy metabolism. Proteins placed by automatic annotation (unreviewed entries).

Other members. Genes: Cox6a1 (DRYBRU_R09150, A0A7L3K028), Cox4i1 (DRYBRU_R09667, A0A7L3K2P3), Cox5a (DRYBRU_R11124, A0A7L3KGC9), Cox7c (DRYBRU_R07126, A0A7L3KQY9), Cox7b (DRYBRU_R10091, A0A7L3KT64)
